A KEGG organism pathway
Organism: Akanthomyces muscarius (Eukaryotes > Fungi > Ascomycetes > Sordariomycetes)
Projected from a reference pathway through KEGG orthologs, so not all of it need apply to this organism.

Genes
- LMH87_006144: hypothetical protein [K03122]
- LMH87_006580: hypothetical protein [K03123]
- LMH87_004622: hypothetical protein [K03124]
- LMH87_009066: uncharacterized protein [K03120]
- LMH87_006847: hypothetical protein [K23358; EC 2.3.1.48]
- LMH87_006819: hypothetical protein [K03128]
- LMH87_005490: hypothetical protein [K03132]
- LMH87_005072: hypothetical protein [K14650]
- LMH87_003210: hypothetical protein [K03134]
- LMH87_002829: hypothetical protein [K03130]
- LMH87_004678: hypothetical protein [K03126]
- LMH87_007937: uncharacterized protein [K03131]
- LMH87_006107: hypothetical protein [K03133]
- LMH87_010777: hypothetical protein [K03140]
- LMH87_002981: hypothetical protein [K03135]
- LMH87_009035: uncharacterized protein [K03127]
- LMH87_004498: hypothetical protein [K03136]
- LMH87_009098: uncharacterized protein [K03137]
- LMH87_000669: hypothetical protein [K03138]
- LMH87_011458: hypothetical protein [K03139; EC 5.6.2.-]
- LMH87_009765: hypothetical protein [K03141]
- LMH87_000514: hypothetical protein [K03142]
- LMH87_008620: uncharacterized protein [K03143]
- LMH87_011097: hypothetical protein [K03144]
- LMH87_004167: hypothetical protein [K10843; EC 5.6.2.4]
- LMH87_009785: hypothetical protein [K10844; EC 5.6.2.3]
- LMH87_011840: hypothetical protein [K10845]
- LMH87_004572: hypothetical protein [K02202; EC 2.7.11.22, 2.7.11.23]
- LMH87_011846: hypothetical protein [K10842]
- LMH87_009281: hypothetical protein [K06634]

This pathway is Basal transcription factors - Akanthomyces muscarius.
KEGG pathway amus03022
Class: Genetic Information Processing > Transcription
